Pathway: Retinol metabolism - Chiloscyllium plagiosum (whitespotted bambooshark)
KEGG pathway cpla00830
Organism: Chiloscyllium plagiosum (whitespotted bambooshark) (Eukaryotes > Animals > other Vertebrates > Cartilaginous fishes)
Derived from the reference map by orthology, which does not show that the pathway is active here.
Class: Metabolism > Metabolism of cofactors and vitamins

Reactions
- beta-Carotene => Retinal. beta-Carotene + Oxygen <=> 2 Retinal (R00032, EC 1.13.11.63). Catalysed by beta-carotene 15,15'-dioxygenase: 122558277.
- Retinal => Retinoate. Retinal + NAD+ + H2O <=> Retinoate + NADH + H+ (R02123, EC 1.2.1.36). Catalysed by retinal dehydrogenase: 122560880, aldh1a2 (122541017), aldh1a3 (122541105).
- Retinoate => all-trans-Retinoyl-beta-glucuronide. Retinoate + UDP-glucuronate <=> all-trans-Retinoyl-beta-glucuronide + UDP (R02902, EC 2.4.1.17). Catalysed by glucuronosyltransferase: 122556861, 122540942, 122540943, 122540944, 122540945, 122540946, 122540948, 122551392, 122551393, ugt2a5 (122565115), 122542355.
- Retinoate => all-trans-18-Hydroxyretinoic acid. Retinoate + [Reduced NADPH---hemoprotein reductase] + Oxygen <=> all-trans-18-Hydroxyretinoic acid + [Oxidized NADPH---hemoprotein reductase] + H2O (R08390, EC 1.14.14.1, 1.14.14.-). Catalysed by cytochrome P450 family 2 subfamily C: 122542870; cytochrome P450 family 3 subfamily A: 122560449, 122560798, 122560799, 122541976; cytochrome P450 family 26 subfamily A: cyp26a1 (122561092); cytochrome P450 family 26 subfamily B: cyp26b1 (122549869), 122556960; cytochrome P450 family 26 subfamily C: 122561093.
- Retinoate => all-trans-5,6-Epoxyretinoic acid. Retinoate + NADPH + H+ + Oxygen <=> all-trans-5,6-Epoxyretinoic acid + NADP+ + H2O (R08391, EC 1.14.14.1). Catalysed by cytochrome P450 family 3 subfamily A: 122560449, 122560798, 122560799, 122541976.
- Retinoate => all-trans-4-Hydroxyretinoic acid. Retinoate + [Reduced NADPH---hemoprotein reductase] + Oxygen <=> all-trans-4-Hydroxyretinoic acid + [Oxidized NADPH---hemoprotein reductase] + H2O (R08392, EC 1.14.14.1, 1.14.14.-). Catalysed by cytochrome P450 family 2 subfamily C: 122542870; cytochrome P450 family 3 subfamily A: 122560449, 122560798, 122560799, 122541976; cytochrome P450 family 26 subfamily A: cyp26a1; cytochrome P450 family 26 subfamily B: cyp26b1, 122556960; cytochrome P450 family 26 subfamily C: 122561093.
- Retinal => Retinoate. Retinal + Oxygen + H2O <=> Retinoate + Hydrogen peroxide (R02125, EC 1.2.3.1). Catalysed by aldehyde oxidase: 122551442.
- 11-cis-Retinal <=> 11-cis-Retinol. 11-cis-Retinol + NAD+ <=> 11-cis-Retinal + NADH + H+ (R03048, EC 1.1.1.315, 1.1.1.-). Catalysed by 11-cis-retinol dehydrogenase / 3alpha-hydroxysteroid dehydrogenase: rdh5 (122543285); retinol dehydrogenase 10: rdh10a (122549517).
- 11-cis-Retinol => 11-cis-Retinyl palmitate. Palmitoyl-CoA + 11-cis-Retinol <=> CoA + 11-cis-Retinyl palmitate (R08381, EC 2.3.1.76). Catalysed by diacylglycerol O-acyltransferase 1: 122550344, 122558555.
- 11-cis-Retinol => 11-cis-Retinyl palmitate. Palmitoylphosphatidylcholine + 11-cis-Retinol <=> 11-cis-Retinyl palmitate + 2-Acyl-sn-glycero-3-phosphocholine (R08389, EC 2.3.1.135). Catalysed by phosphatidylcholine-retinol O-acyltransferase: 122553730.
- 11-cis-Retinal <=> 11-cis-Retinol. 11-cis-Retinol + NADP+ <=> 11-cis-Retinal + NADPH + H+ (R08380, EC 1.1.1.-). Catalysed by retinol dehydrogenase 10: rdh10a.
- 9-cis-Retinol <=> 9-cis-Retinal. 9-cis-Retinol + NAD+ <=> 9-cis-Retinal + NADH + H+ (R08382, EC 1.1.1.315). Catalysed by 11-cis-retinol dehydrogenase / 3alpha-hydroxysteroid dehydrogenase: rdh5.
- 9-cis-Retinal => 9-cis-Retinoic acid. 9-cis-Retinal + Oxygen + H2O <=> 9-cis-Retinoic acid + Hydrogen peroxide (R08384, EC 1.2.3.1). Catalysed by aldehyde oxidase: 122551442.
- 9-cis-Retinal => 9-cis-Retinoic acid. 9-cis-Retinal + NAD+ + H2O <=> 9-cis-Retinoic acid + NADH + H+ (R08385, EC 1.2.1.36). Catalysed by retinal dehydrogenase: 122560880, aldh1a2, aldh1a3.
- 9-cis-Retinol <=> 9-cis-Retinal. 9-cis-Retinol + NADP+ <=> 9-cis-Retinal + NADPH + H+ (R08383, EC 1.1.1.-). Catalysed by dehydrogenase/reductase SDR family member 4: 122544221, 122545310, 122546597; retinol dehydrogenase 12: rdh12 (122553717), 122549919, 122540832.
- Retinol <=> Retinal. Retinol + NAD+ <=> Retinal + NADH + H+ (R02124, EC 1.1.1.1, 1.1.1.105). Catalysed by S-(hydroxymethyl)glutathione dehydrogenase / alcohol dehydrogenase: 122539510; retinol dehydrogenase / 3alpha-hydroxysteroid dehydrogenase: 122551657; all-trans-retinol dehydrogenase (NAD+): sdr16c5b (122549479).
- Retinol => Retinyl ester. Acyl-CoA + Retinol <=> CoA + Retinyl ester (R02366, EC 2.3.1.76). Catalysed by diacylglycerol O-acyltransferase 1: 122550344, 122558555.
- Retinyl ester => Retinol. Retinyl palmitate + H2O <=> Retinol + Hexadecanoic acid (R02368, EC 3.1.1.-). Catalysed by patatin-like phospholipase domain-containing protein 4: pnpla4 (122550931).
- Retinol <=> Retinyl palmitate. Palmitoyl-CoA + Retinol <=> CoA + Retinyl palmitate (R02367, EC 2.3.1.76). Catalysed by diacylglycerol O-acyltransferase 1: 122550344, 122558555.
- Retinol => all-trans-13,14-Dihydroretinol. all-trans-13,14-Dihydroretinol + Acceptor <=> Retinol + Reduced acceptor (R07163, EC 1.3.99.23). Catalysed by all-trans-retinol 13,14-reductase: 122539900, 122539909.
- Retinol <=> Retinal. Retinol + NADP+ <=> Retinal + NADPH + H+ (R08379, EC 1.1.1.300, 1.1.1.-). Catalysed by short-chain dehydrogenase/reductase 3: dhrs3b (122540237); dehydrogenase/reductase SDR family member 4: 122544221, 122545310, 122546597; retinol dehydrogenase 8: zgc:109982 (122554184), 122552258, 122552259; retinol dehydrogenase 10: rdh10a; retinol dehydrogenase 12: rdh12, 122549919, 122540832; retinol dehydrogenase 13: 122553002.
- Retinol => Retinyl ester. Phosphatidylcholine + Retinol <=> 2-Acyl-sn-glycero-3-phosphocholine + Retinyl ester (R08387, EC 2.3.1.135). Catalysed by phosphatidylcholine-retinol O-acyltransferase: 122553730.
- Retinyl ester => 11-cis-Retinol. Retinyl ester + H2O <=> 11-cis-Retinol + Fatty acid (R08388, EC 3.1.1.64). Catalysed by retinoid isomerohydrolase / lutein isomerase: 122554402.
- Retinol => all-trans-3,4-Didehydroretinol. Retinol + 2 Reduced adrenal ferredoxin + 2 H+ + Oxygen <=> all-trans-3,4-Didehydroretinol + 2 Oxidized adrenal ferredoxin + 2 H2O (R11952, EC 1.14.19.53). Catalysed by all-trans-retinol 3,4-desaturase: cyp27c1 (122551942).

Compounds on the reference map, across all species
Retinal; Retinol; Retinoate; Rhodopsin; 11-cis-Retinol; Retinyl ester; beta-Carotene; 11-cis-Retinal; Retinyl palmitate; 11-cis-Retinyl palmitate; Bathorhodopsin; Lumirhodopsin; Metarhodopsin; Iodopsin; all-trans-Retinoyl-beta-glucuronide; all-trans-13,14-Dihydroretinol; 9-cis-Retinoic acid; all-trans-4-Hydroxyretinoic acid; all-trans-4-Oxoretinoic acid; all-trans-18-Hydroxyretinoic acid; all-trans-5,6-Epoxyretinoic acid; 9-cis-Retinal; 9-cis-Retinol; 4-Oxoretinol; all-trans-3,4-Didehydroretinol
